Isopentenyl diphosphate biosynthesis via DXP pathway in Stenotrophomonas koreensis

Class: Isoprenoid biosynthesis. Proteins placed by automatic annotation (unreviewed entries).

Sub-pathway: isopentenyl diphosphate from 1-deoxy-D-xylulose 5-phosphate
Step 1 of 6: 1-deoxy-D-xylulose-5-phosphate reductoisomerase (EC 1.1.1.267). Genes: dxr (ABB25_05280, A0A0R0BY30)
  2-C-methyl-D-erythritol 4-phosphate + NADP(+) = 1-deoxy-D-xylulose 5-phosphate + NADPH + H(+) [RHEA:13717]
Step 2 of 6: 2-C-methyl-D-erythritol 4-phosphate cytidylyltransferase (EC 2.7.7.60). Genes: ispD (ABB25_03975, A0A0R0C1I7)
  2-C-methyl-D-erythritol 4-phosphate + CTP + H(+) = 4-CDP-2-C-methyl-D-erythritol + diphosphate [RHEA:13429]
Step 3 of 6: 4-(cytidine 5'-diphospho)-2-C-methyl-D-erythritol kinase (EC 2.7.1.148). Genes: ispE (ABB25_12765, A0A0R0BNB1)
  4-CDP-2-C-methyl-D-erythritol + ATP = 4-CDP-2-C-methyl-D-erythritol 2-phosphate + ADP + H(+) [RHEA:18437]
Step 4 of 6: 2-C-methyl-D-erythritol 2,4-cyclodiphosphate synthase (EC 4.6.1.12). Genes: ispF (ABB25_03980, A0A0R0BRE0)
  4-CDP-2-C-methyl-D-erythritol 2-phosphate = 2-C-methyl-D-erythritol 2,4-cyclic diphosphate + CMP [RHEA:23864]
Step 5 of 6: (E)-4-hydroxy-3-methylbut-2-enyl-diphosphate synthase (flavodoxin) (EC 1.17.7.3). Genes: ispG (ABB25_04215, A0A0R0C283)
  (2E)-4-hydroxy-3-methylbut-2-enyl diphosphate + oxidized [flavodoxin] + H2O + 2 H(+) = 2-C-methyl-D-erythritol 2,4-cyclic diphosphate + reduced [flavodoxin] [RHEA:43604]
Step 6 of 6: 4-hydroxy-3-methylbut-2-enyl diphosphate reductase (EC 1.17.7.4). Genes: ispH (ABB25_02695, A0A0R0BRW9)
  isopentenyl diphosphate + 2 oxidized [2Fe-2S]-[ferredoxin] + H2O = (2E)-4-hydroxy-3-methylbut-2-enyl diphosphate + 2 reduced [2Fe-2S]-[ferredoxin] + 2 H(+) [RHEA:24488]
  dimethylallyl diphosphate + 2 oxidized [2Fe-2S]-[ferredoxin] + H2O = (2E)-4-hydroxy-3-methylbut-2-enyl diphosphate + 2 reduced [2Fe-2S]-[ferredoxin] + 2 H(+) [RHEA:24825]
